Teichoic acid biosynthesis - Shewanella litorisediminis
KEGG pathway slit00552
Organism: Shewanella litorisediminis (Prokaryotes > Bacteria > other Gammaproteobacteria > Shewanella)
Genes are placed on KEGG's reference pathway by orthology. The organism may not use every step.
Class: Metabolism > Glycan biosynthesis and metabolism

[Reactions]
- di-trans,poly-cis-Undecaprenyl diphosphate => di-trans,poly-cis-Undecaprenyl phosphate. di-trans,poly-cis-Undecaprenyl diphosphate + H2O <=> di-trans,poly-cis-Undecaprenyl phosphate + Orthophosphate (R05627, EC 3.6.1.27). Catalysed by undecaprenyl-diphosphatase: JQC75_03925; undecaprenyl-diphosphatase: JQC75_16370.
- UDP-N-acetyl-alpha-D-glucosamine => UDP-2-acetamido-4-dehydro-2,6-dideoxyglucose. UDP-N-acetyl-alpha-D-glucosamine <=> UDP-2-acetamido-4-dehydro-2,6-dideoxyglucose + H2O (R10266, EC 4.2.1.135). Catalysed by UDP-N-acetylglucosamine 4,6-dehydratase: JQC75_11550.
